Organism: Aliigemmobacter aestuarii. Proteins placed by automatic annotation (unreviewed entries).

Sub-pathway: protoheme from protoporphyrin-IX
Step 1 of 1: protoporphyrin ferrochelatase (EC 4.98.1.1); coproporphyrin ferrochelatase (EC 4.99.1.9). Genes: hemH (E7811_07060, A0A4S3MSB5)
  heme b + 2 H(+) = protoporphyrin IX + Fe(2+) [RHEA:22584]
  Fe-coproporphyrin III + 2 H(+) = coproporphyrin III + Fe(2+) [RHEA:49572]

Pathway: protoheme biosynthesis (porphyrin-containing compound metabolism) in Aliigemmobacter aestuarii.
